DNA damage response > homologous recombination repair (HR) > Smc5-Smc6 complex > NSE2-SMC5-SMC6 subcomplex > component SMC5
Miscanthus sinensis, MapMan bin assignment (PLAZA 5.0)

Identifier: 14.3.6.1.1
Parent bin: DNA damage response > homologous recombination repair (HR) > Smc5-Smc6 complex > NSE2-SMC5-SMC6 subcomplex

Genes assigned to this bin (2):
- Misin18G236900
- Misin19G265600
